Organism: Rhodanobacter glycinis. Proteins placed by automatic annotation (unreviewed entries).

Sub-pathway: malonyl-CoA from acetyl-CoA
Step 1 of 1: biotin carboxylase (EC 6.3.4.14). Genes: SAMN05192579_10270 (A0A1I3YVY7), accC (EAH88_18110, A0A502F749)
  N(6)-biotinyl-L-lysyl-[protein] + hydrogencarbonate + ATP = N(6)-carboxybiotinyl-L-lysyl-[protein] + ADP + phosphate + H(+) [RHEA:13501]
Step 1 of 1: acetyl-CoA carboxytransferase (EC 2.1.3.15). Genes: accA (SAMN05192579_109117, A0A1I4DP69), accD (SAMN05192579_11134, A0A1I4E4G9), accD (EAH88_06890, A0A502CAV1), accA (EAH88_05195, A0A502CCY5)
  N(6)-carboxybiotinyl-L-lysyl-[protein] + acetyl-CoA = N(6)-biotinyl-L-lysyl-[protein] + malonyl-CoA [RHEA:54728]

Pathway: malonyl-CoA biosynthesis (lipid metabolism) in Rhodanobacter glycinis.
